LPS O-antigen biosynthesis in Shewanella bicestrii

Class: Bacterial outer membrane biogenesis. Proteins placed by automatic annotation (unreviewed entries).

Member: dTDP-4-dehydrorhamnose reductase (EC 1.1.1.133). Genes: CF168_02250 (A0A220UIP2), rfbD (CF168_06935, A0A220UKJ1)
  dTDP-beta-L-rhamnose + NADP(+) = dTDP-4-dehydro-beta-L-rhamnose + NADPH + H(+) [RHEA:21796]
Member: UDP-N-acetylglucosamine--undecaprenyl-phosphate N-acetylglucosaminephosphotransferase (EC 2.7.8.33). Genes: wecA (CF168_13915, A0A220UPJ7), wecA (CF168_13920, A0A220UPR5)
  di-trans,octa-cis-undecaprenyl phosphate + UDP-N-acetyl-alpha-D-glucosamine = N-acetyl-alpha-D-glucosaminyl-di-trans,octa-cis-undecaprenyl diphosphate + UMP [RHEA:28090]
